Organism: Lotus japonicus
Source: MapMan bin assignment (PLAZA 5.0)

Genes assigned to this bin (1):
- Lj3g0017509

MapMan bin: Protein biosynthesis > ribosome biogenesis > ribosome assembly > ribosomal protein arginine N-methyltransferase (PRMT3)
Identifier: 17.1.4.1
Parent bin: Protein biosynthesis > ribosome biogenesis > ribosome assembly
